Response to iron deficiency

Organism: Gossypium raimondii
Source: Plant Reactome R-GRA-9025714

Inferred computationally, by protein orthology, from the curated rice pathway; names of forms and residue numbers follow that pathway's proteins.

Part of: Inorganic nutrients metabolism
Sub-pathways:
- Mugineic acid biosynthesis (followed by: Iron uptake and transport in root vascular system)
- Iron uptake and transport in root vascular system

Genes (sub-pathways included) (22): B456_010G217500, B456_010G217700, B456_011G264400, B456_013G005300, B456_013G042900, LOC105761119, LOC105764021, LOC105765839, LOC105767526, LOC105768924, LOC105771580, LOC105775178, LOC105781107, LOC105788190, LOC105788708, LOC105791487, LOC105792468, LOC105793510, LOC105795115, LOC105796172, LOC105800172, LOC105802918